Fatty acid biosynthesis in Coraliomargarita akajimensis DSM 45221

Class: Lipid metabolism. Proteins placed by automatic annotation (unreviewed entries).

Member: enoyl-[acyl-carrier-protein] reductase (NADH) (EC 1.3.1.9); trans-2-enoyl-CoA reductase (NAD(+)) (EC 1.3.1.44). Genes: fabV (Caka_1566, D5EJI6)
  a 2,3-saturated acyl-[ACP] + NAD(+) = a (2E)-enoyl-[ACP] + NADH + H(+) [RHEA:10240]
  a 2,3-saturated acyl-CoA + NAD(+) = a (2E)-enoyl-CoA + NADH + H(+) [RHEA:18177]
Member: beta-ketoacyl-[acyl-carrier-protein] synthase III (EC 2.3.1.180). Genes: fabH (Caka_2949, D5ERB8)
  malonyl-[ACP] + acetyl-CoA + H(+) = 3-oxobutanoyl-[ACP] + CO2 + CoA [RHEA:12080]
Member: 3-oxoacyl-[acyl-carrier-protein] reductase (EC 1.1.1.100). Genes: Caka_1319 (D5EIU0)
  a (3R)-hydroxyacyl-[ACP] + NADP(+) = a 3-oxoacyl-[ACP] + NADPH + H(+) [RHEA:17397]
Member: beta-ketoacyl-[acyl-carrier-protein] synthase I (EC 2.3.1.41); beta-ketoacyl-[acyl-carrier-protein] synthase II (EC 2.3.1.179). Genes: Caka_1317 (D5EIT8)
  a fatty acyl-[ACP] + malonyl-[ACP] + H(+) = a 3-oxoacyl-[ACP] + holo-[ACP] + CO2 [RHEA:22836]
  (9Z)-hexadecenoyl-[ACP] + malonyl-[ACP] + H(+) = 3-oxo-(11Z)-octadecenoyl-[ACP] + holo-[ACP] + CO2 [RHEA:55040]
Other members. Genes: acpP (Caka_1318, D5EIT9), Caka_1863 (D5EKD2)
